Pathogenic Escherichia coli infection - Klebsiella pasteurii
KEGG pathway kpas05130
Organism: Klebsiella pasteurii (Prokaryotes > Bacteria > Enterobacteria > Klebsiella)
The steps and any description are KEGG's general ones. This genome's genes are matched to them by orthology.
Class: Human Diseases > Infectious disease: bacterial

Genes
* gapA (LUW96_18355): glyceraldehyde-3-phosphate dehydrogenase [K00134; EC 1.2.1.12]
* gap (LUW96_19855): type I glyceraldehyde-3-phosphate dehydrogenase [K00134; EC 1.2.1.12]
* gap (LUW96_20070): type I glyceraldehyde-3-phosphate dehydrogenase [K00134; EC 1.2.1.12]
